Organism: Davidia involucrata
Source: MapMan bin assignment (PLAZA 5.0)

Genes assigned to this bin (1):
- Dinv09006

MapMan bin: Cell cycle organisation > DNA replication > initiation > MCM8-9 auxiliary complex > component MCM9
Identifier: 13.2.2.2.2
Parent bin: Cell cycle organisation > DNA replication > initiation > MCM8-9 auxiliary complex
